A KEGG organism pathway
Organism: Mediterraneibacter gnavus (Prokaryotes > Bacteria > Clostridia > Mediterraneibacter)
Derived from the reference map by orthology, which does not show that the pathway is active here.

[Genes]
RGna_02240: N-acetylmuramoyl-L-alanine amidase [K01448; EC 3.5.1.28]
RGna_08755: N-acetylmuramoyl-L-alanine amidase [K01448; EC 3.5.1.28]
RGna_11205: N-acetylmuramoyl-L-alanine amidase [K01448; EC 3.5.1.28]
RGna_17660: PDZ domain-containing protein [K04771; EC 3.4.21.107]

This pathway is Cationic antimicrobial peptide (CAMP) resistance - Mediterraneibacter gnavus.
KEGG pathway rgn01503
Class: Human Diseases > Drug resistance: antimicrobial
